One subsystem of Gut microbiome atlas model msp_0231, a genome-scale metabolic model of unclassified Erysipelotrichaceae (metagenomic species pangenome msp_0231): 3 reactions.
The model file names no subsystems; reactions are grouped by the subsystem or pathway that their identifiers have in BiGG, VMH, KEGG or MetaCyc, so a group may be only a fragment of its pathway.

1. Indole-3-acetaldehyde:NAD+ oxidoreductase, EC 1.2.1.3
   H2O + NAD + Indoleacetaldehyde => NADH + 2 H+ + Indoleacetate  (cytosol)

2. Indole-3-acetamide amidohydrolase, EC 3.5.1.4
   H2O + Indole-3-acetamide => NH3 + Indoleacetate  (cytosol)

3. 5-Hydroxyindoleacetaldehyde:NAD+ oxidoreductase, EC 1.2.1.3
   H2O + NAD + 5-Hydroxyindoleacetaldehyde => NADH + 2 H+ + 5-Hydroxyindoleacetate  (cytosol)

Subsystem: Tryptophan metabolism